Glycolysis in Acanthopleuribacter pedis

Class: Carbohydrate degradation. Proteins placed by automatic annotation (unreviewed entries).

Sub-pathway: D-glyceraldehyde 3-phosphate and glycerone phosphate from D-glucose
Step 2 of 4: glucose-6-phosphate isomerase (EC 5.3.1.9). Genes: pgi (J3U88_07090, A0A8J7U1I0)
  alpha-D-glucose 6-phosphate = beta-D-fructose 6-phosphate [RHEA:11816]
Step 3 of 4: 6-phosphofructokinase (EC 2.7.1.11); diphosphate--fructose-6-phosphate 1-phosphotransferase (EC 2.7.1.90). Genes: pfkA (J3U88_27180, A0A8J7U5X8)
  beta-D-fructose 6-phosphate + ATP = beta-D-fructose 1,6-bisphosphate + ADP + H(+) [RHEA:16109]
  beta-D-fructose 6-phosphate + diphosphate = beta-D-fructose 1,6-bisphosphate + phosphate + H(+) [RHEA:13613]
Step 4 of 4: fructose-bisphosphate aldolase (EC 4.1.2.13). Genes: J3U88_03655 (A0A8J7QEP9)
  beta-D-fructose 1,6-bisphosphate = D-glyceraldehyde 3-phosphate + dihydroxyacetone phosphate [RHEA:14729]

Sub-pathway: D-glyceraldehyde 3-phosphate from glycerone phosphate
Step 1 of 1: triose-phosphate isomerase (EC 5.3.1.1). Genes: tpiA (J3U88_30525, A0A8J7QRF2)
  D-glyceraldehyde 3-phosphate = dihydroxyacetone phosphate [RHEA:18585]

Sub-pathway: pyruvate from D-glyceraldehyde 3-phosphate
Step 2 of 5: phosphoglycerate kinase (EC 2.7.2.3). Genes: pgk (J3U88_30520, A0A8J7QEL6)
  (2R)-3-phosphoglycerate + ATP = (2R)-3-phospho-glyceroyl phosphate + ADP [RHEA:14801]
Step 3 of 5: phosphoglycerate mutase (2,3-diphosphoglycerate-dependent) (EC 5.4.2.11); phosphoglycerate mutase (2,3-diphosphoglycerate-independent) (EC 5.4.2.12). Genes: J3U88_32305 (A0A8J7U6W3)
  (2R)-2-phosphoglycerate = (2R)-3-phosphoglycerate [RHEA:15901]
Step 4 of 5: phosphopyruvate hydratase (EC 4.2.1.11). Genes: eno (J3U88_31070, A0A8J7U7W4)
  (2R)-2-phosphoglycerate = phosphoenolpyruvate + H2O [RHEA:10164]
Step 5 of 5: pyruvate kinase (EC 2.7.1.40). Genes: pyk (J3U88_20780, A0A8J7Q976)
  pyruvate + ATP = phosphoenolpyruvate + ADP + H(+) [RHEA:18157]
